SNARE interactions in vesicular transport - Eremothecium gossypii
KEGG pathway ago04130
Organism: Eremothecium gossypii (Eukaryotes > Fungi > Ascomycetes > Saccharomycetes)
Projected from a reference pathway through KEGG orthologs, so not all of it need apply to this organism.
Class: Genetic Information Processing > Folding, sorting and degradation

[Interactions and regulation (reference wiring, genes placed by orthology)]
* AGOS_ADR355C [VAMP4] activates AGOS_AFL139W [STX1B_2_3].
* AGOS_ADR355C [VAMP4] activates the complex of AGOS_AEL026C [STX16] + AGOS_AFR375W [TLG1] + AGOS_AFL168W [VTI1].
* AGOS_AER109W [YKT6] activates the complex of AGOS_AFL168W [VTI1] + AGOS_ACR275W [STX8]/AGOS_AER438C [VAM7] + AGOS_AFL232W [VAM3].
* AGOS_ABR006W [SFT1] activates the complex of AGOS_AER109W [YKT6] + AGOS_ACL067C [GOSR1] + AGOS_AFR210C [STX5].
* AGOS_ADL007C [BET1] activates the complex of AGOS_AGR267W [SEC22] + AGOS_ABR239C [GOSR2] + AGOS_AFR210C [STX5].
* AGOS_AGR267W [SEC22] activates the complex of AGOS_AFR344C [SEC20] + AGOS_AFL043C [USE1] + AGOS_ADR220W [STX18].

[Genes]
* AGOS_AFL139W: AFL139Wp [K08486]
* AGOS_AFL232W: AFL232Wp [K21155]
* AGOS_AEL026C: AEL026Cp [K08489]
* AGOS_AFR210C: AFR210Cp [K08490]
* AGOS_ADR220W: ADR220Wp [K08492]
* AGOS_AFL168W: AFL168Wp [K08493]
* AGOS_ACL067C: ACL067Cp [K08495]
* AGOS_ABR239C: ABR239Cp [K08496]
* AGOS_AFR344C: AFR344Cp [K08497]
* AGOS_AFR375W: AFR375Wp [K08499]
* AGOS_ACR275W: ACR275Wp [K08501]
* AGOS_AER438C: AER438Cp [K08502]
* AGOS_ADL007C: ADL007Cp [K08504]
* AGOS_ABR006W: ABR006Wp [K08505]
* AGOS_AFL043C: AFL043Cp [K08507]
* AGOS_ADR355C: ADR355Cp [K08513]
* AGOS_AER109W: AER109Wp [K08516]
* AGOS_AGR267W: AGR267Wp [K08517]
